Glycosylphosphatidylinositol-anchor biosynthesis in Exophiala mesophila

Class: Glycolipid biosynthesis. Proteins placed by automatic annotation (unreviewed entries).

Other members. Genes: PV10_08936 (A0A0D1WK90), PV10_05754 (A0A0D1WQ52), PV10_02925 (A0A0D1X0G0), PV10_01097 (A0A0D1X692), PV10_01840 (A0A0D1X862), PV10_06075 (A0A0D1XTS7), PV10_05131 (A0A0D1Y0E5), PV10_02178 (A0A0D1Y1I8), PV10_02493 (A0A0D1Y2E8), PV10_02968 (A0A0D1Y3Q4), PV10_04669 (A0A0D1ZFE2), PV10_02413 (A0A0D1ZL45), PV10_03430 (A0A0D1ZPC8), PV10_06974 (A0A0D1ZS47), PV10_01223 (A0A0D1ZSG5), PV10_01982 (A0A0D2A5A1)
